# Predicted complex KCNN4-YKT6
Organism: Homo sapiens
Complex Portal accession: CPX-24905

Components:
1. YKT6 (Synaptobrevin homolog YKT6, UniProt O15498)
2. KCNN4 (Intermediate conductance calcium-activated potassium channel protein 4, UniProt O15554)

hu.MAP: huMAP3_01171.1
Evidence: machine learning method evidence used in automatic assertion (ECO:0008004)